Pathway: Oxidative phosphorylation - Shewanella pealeana
KEGG pathway spl00190
Organism: Shewanella pealeana (Prokaryotes > Bacteria > other Gammaproteobacteria > Shewanella)
Genes are placed on KEGG's reference pathway by orthology. The organism may not use every step.
Class: Metabolism > Energy metabolism

Reactions:
Succinate + Quinone => Fumarate + Hydroquinone. Quinone + Succinate <=> Hydroquinone + Fumarate (R02164, EC 1.3.5.1). Catalysed by succinate dehydrogenase flavoprotein subunit: Spea_0394; succinate dehydrogenase flavoprotein subunit: Spea_1786; succinate dehydrogenase iron-sulfur subunit: Spea_1787; succinate dehydrogenase cytochrome b subunit: Spea_1784; succinate dehydrogenase membrane anchor subunit: Spea_1785; succinate dehydrogenase iron-sulfur subunit: Spea_0395; succinate dehydrogenase subunit C: Spea_0392, Spea_0393.

Other genes on the map:
Spea_0264: FAD-dependent pyridine nucleotide-disulphide oxidoreductase [K03885; EC 1.6.5.9]
Spea_1148: FAD-dependent pyridine nucleotide-disulphide oxidoreductase [K03885; EC 1.6.5.9]
Spea_3414: NADH dehydrogenase [K03885; EC 1.6.5.9]
Spea_3536: ubiquinol-cytochrome c reductase, iron-sulfur subunit [K00411; EC 7.1.1.8]
Spea_3535: Cytochrome b/b6 domain [K00412]
Spea_3534: cytochrome c1 [K00413]
Spea_4006: protoheme IX farnesyltransferase [K02257; EC 2.5.1.141]
Spea_4002: cytochrome c oxidase subunit III [K02276; EC 7.1.1.9]
Spea_4000: Cytochrome c oxidase subunit I type [K02274; EC 7.1.1.9]
Spea_3999: Cytochrome c oxidase subunit II [K02275; EC 7.1.1.9]
Spea_4001: cytochrome c oxidase assembly protein CtaG/Cox11 [K02258]
Spea_4005: cytochrome oxidase assembly [K02259; EC 1.17.99.9]
Spea_2214: cytochrome c oxidase, cbb3-type, subunit I [K00404; EC 7.1.1.9]
Spea_0955: cytochrome c oxidase, cbb3-type, subunit I [K00404; EC 7.1.1.9]
Spea_2215: cytochrome c oxidase, cbb3-type, subunit II [K00405]
Spea_0956: cytochrome C oxidase mono-heme subunit/FixO [K00405]
Spea_2216: Cbb3-type cytochrome oxidase component [K00407]
Spea_2217: cytochrome c oxidase, cbb3-type, subunit III [K00406]
Spea_1318: cytochrome bd ubiquinol oxidase subunit I [K00425; EC 7.1.1.7]
Spea_1119: cytochrome bd ubiquinol oxidase subunit I [K00425; EC 7.1.1.7]
Spea_1319: cytochrome d ubiquinol oxidase, subunit II [K00426; EC 7.1.1.7]
Spea_1320: cyd operon protein YbgT [K00424; EC 7.1.1.7]
Spea_4242: ATP synthase F1, alpha subunit [K02111; EC 7.1.2.2, 7.2.2.1]
Spea_4240: ATP synthase F1, beta subunit [K02112; EC 7.1.2.2, 7.2.2.1]
Spea_4241: ATP synthase F1, gamma subunit [K02115]
Spea_4243: ATP synthase F1, delta subunit [K02113]
Spea_4239: ATP synthase F1, epsilon subunit [K02114]
Spea_4246: ATP synthase F0, A subunit [K02108]
Spea_4244: ATP synthase F0, B subunit [K02109]
Spea_4245: ATP synthase F0, C subunit [K02110]
Spea_2180: Inorganic diphosphatase [K15986; EC 3.6.1.1]

Modules complete in this genome:
Cytochrome c oxidase, cbb3-type (M00156)
Cytochrome bd ubiquinol oxidase (M00153)
Succinate dehydrogenase, prokaryotes (M00149)
Cytochrome bc1 complex respiratory unit (M00151)
Cytochrome c oxidase, prokaryotes (M00155)
F-type ATPase, prokaryotes and chloroplasts (M00157)
